MapMan bin: RNA processing > organelle machinery > pre-mRNA splicing > plastidial RNA splicing > group-II intron splicing > CRS2-CAF splicing factor complexes > component CAF
Species: Malus domestica
Database: MapMan bin assignment (PLAZA 5.0)
Identifier: 16.11.4.1.1.9.2
Parent bin: RNA processing > organelle machinery > pre-mRNA splicing > plastidial RNA splicing > group-II intron splicing > CRS2-CAF splicing factor complexes

Genes assigned to this bin (3):
- MD02G1059500
- MD13G1094700
- MD15G1193500
